One subsystem of 76258.3 (emmamglass/ProbioticsAndWomensHealth), a genome-scale metabolic model of Vibrio rumoiensis: 3 reactions and 3 genes.
The model file names no subsystems; reactions are grouped by the subsystem or pathway that their identifiers have in BiGG, VMH, KEGG or MetaCyc, so a group may be only a fragment of its pathway.
Gene identifiers with a prefix, such as vpf:M634_21885, appear to be sequence matches in KEGG and can belong to other species.

reaction | equation | compartment | EC | gene rule | PMID
Plasmanylcholine 2-acylhydrolase | 1-Radyl-2-acyl-sn-glycero-3-phosphocholine + H2O <-> 1-Alkyl-sn-glycero-3-phosphocholine + Carboxylic acid + H+ | cytosol | 3.1.1.4 | vpf:M634_21885 | -
Plasmenylethanolamine 2-acylhydrolase | Plasmenylethanolamine + H2O <-> 1-Alkenylglycerophosphoethanolamine + Carboxylic acid + H+ | cytosol | 3.1.1.4 | vpf:M634_21885 | -
R07385 | H2O + Plasmenylethanolamine <-> Aminoethanol + 2-Acyl-1-(1-alkenyl)-sn-glycero-3-phosphate + H+ | cytosol | 3.1.4.4 | fsi:Flexsi_0525 or tbd:Tbd_1474 | -

Genes: vpf:M634_21885, fsi:Flexsi_0525, tbd:Tbd_1474

Subsystem: Ether lipid metabolism